LOC_Os10g02584 targets (part 1 of 9)
Oryza sativa Japonica Group, PlantRegMap

Genes with the motif in their promoter (14644):
LOC_Os02g55090, LOC_Os02g18784, LOC_Os03g02800, LOC_Os09g14480, LOC_Os02g30480, LOC_Os03g30790, LOC_Os02g37830, LOC_Os03g24170, LOC_Os11g44950, LOC_Os06g28100, LOC_Os07g46490, LOC_Os02g33850, LOC_Os04g22680, LOC_Os02g15270, LOC_Os06g33180, LOC_Os01g01810, LOC_Os02g04600, LOC_Os03g64360, LOC_Os04g35860, LOC_Os01g58049, LOC_Os04g52530, LOC_Os06g08140, LOC_Os11g05050, LOC_Os10g29400, LOC_Os03g37820,
LOC_Os07g40550, LOC_Os09g30458, LOC_Os05g07750, LOC_Os07g44190, LOC_Os10g30719, LOC_Os07g40940, LOC_Os04g17000, LOC_Os06g24320, LOC_Os02g14780, LOC_Os06g45100, LOC_Os12g32630, LOC_Os02g39310, LOC_Os03g21580, LOC_Os04g44170, LOC_Os12g05070, LOC_Os08g14410, LOC_Os12g08060, LOC_Os07g03810, LOC_Os12g43930, LOC_Os03g53890, LOC_Os04g58310, LOC_Os08g04430, LOC_Os01g65600, LOC_Os02g30470, LOC_Os10g42720,
LOC_Os07g42910, LOC_Os06g45380, LOC_Os03g21850, LOC_Os09g34910, LOC_Os09g06530, LOC_Os10g33430, LOC_Os08g15740, LOC_Os02g57440, LOC_Os06g30780, LOC_Os03g58480, LOC_Os10g31280, LOC_Os11g03734, LOC_Os11g09310, LOC_Os03g44130, LOC_Os06g35420, LOC_Os01g56140, LOC_Os04g39430, LOC_Os09g08000, LOC_Os04g49290, LOC_Os08g09140, LOC_Os05g09728, LOC_Os02g34510, LOC_Os06g37200, LOC_Os09g15090, LOC_Os07g46010,
LOC_Os11g05440, LOC_Os05g40200, LOC_Os08g17400, LOC_Os07g31599, LOC_Os10g36320, LOC_Os11g40550, LOC_Os03g27420, LOC_Os02g01365, LOC_Os07g13490, LOC_Os09g27110, LOC_Os10g31110, LOC_Os03g28100, LOC_Os07g03288, LOC_Os01g51520, LOC_Os11g45000, LOC_Os02g16860, LOC_Os10g05030, LOC_Os02g34884, LOC_Os04g41010, LOC_Os07g28400, LOC_Os01g22850, LOC_Os10g14814, LOC_Os03g29730, LOC_Os02g45440, LOC_Os12g31270,
LOC_Os07g39870, LOC_Os03g48820, LOC_Os11g34220, LOC_Os10g22394, LOC_Os01g05680, LOC_Os10g35090, LOC_Os03g06410, LOC_Os03g20880, LOC_Os08g07680, LOC_Os08g16559, LOC_Os01g73530, LOC_Os01g38910, LOC_Os06g25380, LOC_Os12g07620, LOC_Os06g35230, LOC_Os07g12380, LOC_Os07g38370, LOC_Os10g39932, LOC_Os02g01960, LOC_Os01g45990, LOC_Os01g40700, LOC_Os06g31040, LOC_Os01g37220, LOC_Os08g01810, LOC_Os03g64070,
LOC_Os08g13900, LOC_Os03g42070, LOC_Os03g27190, LOC_Os03g08530, LOC_Os04g18810, LOC_Os06g48980, LOC_Os06g42730, LOC_Os01g57966, LOC_Os03g04290, LOC_Os08g35430, LOC_Os05g11900, LOC_Os05g45250, LOC_Os11g07100, LOC_Os03g41600, LOC_Os07g08390, LOC_Os08g26830, LOC_Os02g40650, LOC_Os04g40830, LOC_Os05g27250, LOC_Os04g10214, LOC_Os01g02280, LOC_Os12g24010, LOC_Os02g13560, LOC_Os01g40360, LOC_Os03g55400,
LOC_Os04g32050, LOC_Os01g71310, LOC_Os12g03880, LOC_Os02g46540, LOC_Os01g07370, LOC_Os01g02530, LOC_Os02g07720, LOC_Os02g37420, LOC_Os02g19820, LOC_Os12g27060, LOC_Os11g19149, LOC_Os04g30920, LOC_Os04g35970, LOC_Os03g10040, LOC_Os09g01890, LOC_Os02g40010, LOC_Os12g14764, LOC_Os03g53500, LOC_Os03g21510, LOC_Os06g06360, LOC_Os07g06820, LOC_Os06g14230, LOC_Os09g06950, LOC_Os10g05620, LOC_Os01g08220,
LOC_Os02g30270, LOC_Os01g66810, LOC_Os07g46030, LOC_Os08g14830, LOC_Os12g05020, LOC_Os04g55230, LOC_Os02g30900, LOC_Os09g07950, LOC_Os12g38230, LOC_Os10g32520, LOC_Os08g42530, LOC_Os03g22340, LOC_Os12g22870, LOC_Os02g51180, LOC_Os07g40130, LOC_Os04g02730, LOC_Os02g40800, LOC_Os02g29510, LOC_Os06g39240, LOC_Os01g06300, LOC_Os02g02240, LOC_Os07g17240, LOC_Os01g07590, LOC_Os03g18580, LOC_Os05g15930,
LOC_Os02g37450, LOC_Os04g22410, LOC_Os07g36530, LOC_Os02g33660, LOC_Os01g21680, LOC_Os11g07890, LOC_Os09g25740, LOC_Os02g37920, LOC_Os02g38740, LOC_Os01g48400, LOC_Os03g52370, LOC_Os03g43610, LOC_Os04g57840, LOC_Os01g49150, LOC_Os05g26870, LOC_Os03g61620, LOC_Os06g43660, LOC_Os01g28040, LOC_Os03g45779, LOC_Os03g42290, LOC_Os08g41210, LOC_Os11g41090, LOC_Os08g37590, LOC_Os10g09860, LOC_Os12g43300,
LOC_Os05g19970, LOC_Os12g25840, LOC_Os02g43310, LOC_Os04g06860, LOC_Os07g32230, LOC_Os04g03200, LOC_Os10g41430, LOC_Os03g29045, LOC_Os02g55720, LOC_Os05g03160, LOC_Os07g10840, LOC_Os03g06720, LOC_Os10g40620, LOC_Os11g07630, LOC_Os08g33150, LOC_Os10g27260, LOC_Os02g34690, LOC_Os01g16650, LOC_Os02g14730, LOC_Os06g39708, LOC_Os01g47540, ChrUn.fgenesh.gene.21, LOC_Os05g24940, LOC_Os01g45860, LOC_Os10g43050,
LOC_Os11g29050, LOC_Os02g03230, LOC_Os05g15650, LOC_Os11g01350, LOC_Os01g38260, LOC_Os02g41890, LOC_Os08g04670, LOC_Os01g40470, LOC_Os11g22310, LOC_Os05g33370, LOC_Os06g42205, LOC_Os11g38830, LOC_Os02g51140, LOC_Os01g19350, LOC_Os03g46110, LOC_Os03g02970, LOC_Os11g14200, LOC_Os11g04740, LOC_Os04g36054, LOC_Os10g13340, LOC_Os05g36030, LOC_Os01g03670, LOC_Os03g59264, LOC_Os03g10450, LOC_Os12g21740,
LOC_Os06g48320, LOC_Os05g40050, LOC_Os03g46420, LOC_Os07g11770, LOC_Os10g27380, LOC_Os08g32540, LOC_Os10g23204, LOC_Os05g33430, LOC_Os01g08300, LOC_Os06g30110, LOC_Os12g35480, LOC_Os01g15020, LOC_Os08g35910, LOC_Os09g27870, LOC_Os09g10960, LOC_Os08g19660, LOC_Os11g38360, LOC_Os03g38570, LOC_Os03g45930, LOC_Os02g05720, LOC_Os05g04820, LOC_Os05g05120, LOC_Os03g55480, LOC_Os01g40030, LOC_Os02g07210,
LOC_Os06g45310, LOC_Os05g30900, LOC_Os08g13360, LOC_Os11g38440, LOC_Os05g02450, LOC_Os02g22210, LOC_Os11g28450, LOC_Os10g21358, LOC_Os06g51400, LOC_Os05g16320, LOC_Os12g33165, LOC_Os03g24090, LOC_Os01g11190, LOC_Os12g32470, LOC_Os07g22210, LOC_Os04g17210, LOC_Os08g35440, LOC_Os09g08390, LOC_Os01g44180, LOC_Os08g05160, LOC_Os05g25890, LOC_Os09g20410, LOC_Os01g16220, LOC_Os07g41330, LOC_Os01g43670,
LOC_Os05g05440, LOC_Os01g02950, LOC_Os07g33660, LOC_Os09g28420, LOC_Os01g14380, LOC_Os12g30050, LOC_Os02g03590, LOC_Os02g56560, LOC_Os02g09140, LOC_Os01g51140, LOC_Os05g01550, LOC_Os06g08850, LOC_Os02g06960, LOC_Os07g04650, LOC_Os04g36850, LOC_Os10g40190, LOC_Os07g23390, LOC_Os10g26240, LOC_Os08g12000, LOC_Os06g41440, LOC_Os02g28230, LOC_Os03g27470, LOC_Os06g47590, LOC_Os05g31220, LOC_Os04g14470,
LOC_Os11g18750, LOC_Os09g13490, LOC_Os12g28760, LOC_Os02g47760, LOC_Os03g39880, LOC_Os09g19150, ChrUn.fgenesh.gene.5, LOC_Os03g22570, LOC_Os09g39960, LOC_Os06g19790, LOC_Os05g49380, LOC_Os08g04200, LOC_Os08g43410, LOC_Os10g36030, LOC_Os03g05940, LOC_Os08g16470, LOC_Os06g29860, LOC_Os10g21800, LOC_Os11g25600, LOC_Os01g39200, LOC_Os07g05890, LOC_Os07g29730, LOC_Os05g04080, LOC_Os01g12790, LOC_Os04g05490,
LOC_Os07g42440, LOC_Os06g03910, LOC_Os06g16630, LOC_Os10g07080, LOC_Os03g51960, LOC_Os03g64200, LOC_Os02g04730, LOC_Os01g49380, LOC_Os04g14100, LOC_Os08g14390, LOC_Os05g40970, LOC_Os01g15029, LOC_Os06g09080, LOC_Os11g37460, LOC_Os06g15920, LOC_Os05g03330, LOC_Os01g70200, LOC_Os08g10530, LOC_Os07g23210, LOC_Os01g29790, LOC_Os01g59060, LOC_Os02g48370, LOC_Os10g01750, LOC_Os03g39250, LOC_Os10g34409,
LOC_Os01g57480, LOC_Os12g32499, LOC_Os07g47140, LOC_Os01g64510, LOC_Os05g28920, LOC_Os03g54980, LOC_Os01g50520, LOC_Os01g04090, LOC_Os07g33630, LOC_Os02g45920, LOC_Os04g45580, LOC_Os10g04890, LOC_Os05g18980, LOC_Os01g47262, LOC_Os12g41590, LOC_Os01g22560, LOC_Os01g52500, LOC_Os08g23810, LOC_Os03g21240, LOC_Os05g32370, LOC_Os05g14840, LOC_Os09g34075, LOC_Os12g32370, LOC_Os12g23100, LOC_Os02g54850,
LOC_Os08g44124, LOC_Os07g18180, LOC_Os06g40600, LOC_Os03g41980, LOC_Os10g28190, LOC_Os11g09660, LOC_Os01g71624, LOC_Os12g16600, LOC_Os12g41920, LOC_Os12g34260, LOC_Os02g37400, LOC_Os08g04010, LOC_Os04g20490, LOC_Os11g45740, LOC_Os04g48760, LOC_Os06g45500, LOC_Os02g52920, LOC_Os12g40030, LOC_Os03g40860, LOC_Os08g37290, LOC_Os07g25860, LOC_Os04g30170, LOC_Os10g21950, LOC_Os01g62130, LOC_Os10g01044,
LOC_Os11g19290, LOC_Os02g27350, LOC_Os05g51110, LOC_Os08g33330, LOC_Os01g39370, LOC_Os09g12130, LOC_Os01g51590, LOC_Os04g34130, LOC_Os11g23920, LOC_Os08g25990, LOC_Os01g56320, LOC_Os11g29140, LOC_Os02g33430, LOC_Os08g06640, LOC_Os01g34690, LOC_Os07g13550, LOC_Os02g53370, LOC_Os06g12876, LOC_Os07g13319, LOC_Os01g49430, LOC_Os08g03970, LOC_Os05g45570, LOC_Os08g26875, LOC_Os12g41940, LOC_Os02g15220,
LOC_Os12g40920, LOC_Os09g07030, LOC_Os09g38880, LOC_Os01g32259, LOC_Os02g08350, LOC_Os06g09560, LOC_Os10g37440, LOC_Os01g48830, LOC_Os07g43660, LOC_Os02g27490, LOC_Os01g27820, LOC_Os03g34020, LOC_Os02g04470, LOC_Os07g43990, LOC_Os09g39570, LOC_Os11g46250, LOC_Os09g02440, LOC_Os01g18480, LOC_Os05g34010, LOC_Os02g45420, LOC_Os09g29680, LOC_Os03g18440, LOC_Os02g17680, LOC_Os06g33810, LOC_Os01g33470,
LOC_Os10g42780, LOC_Os12g19090, LOC_Os04g32540, LOC_Os08g10030, LOC_Os03g27400, LOC_Os09g13160, LOC_Os09g12720, LOC_Os06g38294, LOC_Os02g02070, LOC_Os04g34140, LOC_Os09g37820, LOC_Os04g38810, LOC_Os10g39500, LOC_Os02g56880, LOC_Os07g09470, LOC_Os02g42340, LOC_Os07g10500, LOC_Os01g62760, LOC_Os02g31940, LOC_Os11g40320, LOC_Os07g18140, LOC_Os11g32960, LOC_Os10g14295, LOC_Os12g06200, LOC_Os05g32170,
LOC_Os11g31200, LOC_Os01g62180, LOC_Os05g25240, LOC_Os05g26990, LOC_Os01g42420, LOC_Os02g20900, LOC_Os03g21790, LOC_Os03g57170, LOC_Os09g13880, LOC_Os01g57580, LOC_Os07g04180, LOC_Os06g36390, LOC_Os01g61430, LOC_Os02g46770, LOC_Os07g36970, LOC_Os01g36480, LOC_Os10g33740, LOC_Os08g33290, LOC_Os08g02610, LOC_Os01g24764, LOC_Os02g25070, LOC_Os02g30630, LOC_Os04g49960, LOC_Os05g17630, LOC_Os02g48330,
LOC_Os02g36490, LOC_Os03g16670, LOC_Os07g46670, LOC_Os08g24260, LOC_Os05g44420, LOC_Os05g31690, LOC_Os07g45770, LOC_Os02g17690, LOC_Os05g01310, LOC_Os10g36626, LOC_Os08g23590, LOC_Os07g40434, LOC_Os06g39850, LOC_Os10g07602, LOC_Os02g23990, LOC_Os11g12770, LOC_Os10g39910, LOC_Os08g31814, LOC_Os01g42280, LOC_Os01g56340, LOC_Os04g26690, LOC_Os06g43830, LOC_Os12g15870, LOC_Os06g35500, LOC_Os08g22200,
LOC_Os05g40410, LOC_Os03g49280, LOC_Os03g52080, LOC_Os03g13500, LOC_Os05g47710, LOC_Os07g40710, LOC_Os02g09880, LOC_Os03g43410, LOC_Os05g48690, LOC_Os01g06230, LOC_Os01g48220, LOC_Os07g31510, LOC_Os05g11330, LOC_Os12g10630, LOC_Os10g25950, LOC_Os04g18030, LOC_Os10g22130, LOC_Os12g07500, LOC_Os01g04920, LOC_Os05g29960, LOC_Os02g36940, LOC_Os11g06310, LOC_Os02g37130, MAGO2, LOC_Os05g04630,
LOC_Os07g39710, LOC_Os02g33160, LOC_Os06g22940, LOC_Os08g32420, LOC_Os12g33060, LOC_Os03g39860, LOC_Os10g33130, LOC_Os02g05890, LOC_Os04g33080, LOC_Os10g40280, LOC_Os02g44890, LOC_Os03g21070, LOC_Os07g05770, LOC_Os03g15820, LOC_Os04g12440, LOC_Os05g02430, LOC_Os01g39540, LOC_Os12g10020, LOC_Os06g37130, LOC_Os12g31370, LOC_Os12g41350, LOC_Os11g06870, LOC_Os08g33350, ChrUn.fgenesh.gene.68, LOC_Os05g45779,
LOC_Os06g48550, LOC_Os01g49740, LOC_Os10g26750, LOC_Os07g01020, LOC_Os12g15700, LOC_Os11g03410, LOC_Os08g23680, LOC_Os05g12580, LOC_Os08g01370, LOC_Os01g51930, LOC_Os02g12810, LOC_Os10g17440, LOC_Os04g35300, LOC_Os06g13100, LOC_Os06g12300, LOC_Os12g06260, LOC_Os11g22360, LOC_Os12g33210, LOC_Os12g29540, LOC_Os05g26194, LOC_Os07g07150, LOC_Os03g26130, LOC_Os09g32670, LOC_Os09g21840, LOC_Os03g27260,
LOC_Os01g10310, LOC_Os08g32560, LOC_Os10g28330, LOC_Os10g35470, LOC_Os11g48050, LOC_Os12g22140, LOC_Os07g32280, LOC_Os03g59550, LOC_Os06g34630, LOC_Os08g23470, LOC_Os10g28254, LOC_Os09g10710, LOC_Os08g06010, LOC_Os06g35580, LOC_Os03g63850, LOC_Os04g52450, LOC_Os08g41700, LOC_Os04g27810, LOC_Os11g31330, LOC_Os06g23160, LOC_Os09g19840, LOC_Os12g08170, LOC_Os02g01326, LOC_Os07g30750, LOC_Os08g42830,
LOC_Os01g01380, LOC_Os02g47420, LOC_Os08g38810, LOC_Os09g20340, LOC_Os12g37570, LOC_Os05g12360, LOC_Os02g37020, LOC_Os04g06280, LOC_Os07g26380, LOC_Os07g37400, LOC_Os07g03180, LOC_Os04g51250, LOC_Os11g06140, LOC_Os06g45980, LOC_Os11g10500, LOC_Os05g12390, LOC_Os01g05560, LOC_Os04g20070, LOC_Os01g60450, LOC_Os03g36960, LOC_Os04g42784, LOC_Os05g28840, LOC_Os11g42890, LOC_Os04g45821, LOC_Os01g24940,
LOC_Os03g05150, LOC_Os05g03884, LOC_Os01g05160, LOC_Os01g72860, LOC_Os08g15258, LOC_Os03g15380, LOC_Os08g01720, LOC_Os02g50820, LOC_Os01g16354, LOC_Os03g54840, LOC_Os05g08960, LOC_Os11g40640, LOC_Os03g17200, LOC_Os04g28360, LOC_Os07g03980, LOC_Os04g31370, LOC_Os07g10880, LOC_Os06g31450, LOC_Os05g29710, LOC_Os05g40550, LOC_Os01g45650, LOC_Os10g14150, LOC_Os09g12260, LOC_Os03g46830, LOC_Os08g12410,
LOC_Os07g06470, LOC_Os11g03160, LOC_Os04g06220, LOC_Os06g12210, LOC_Os03g28910, LOC_Os05g05790, LOC_Os06g41240, LOC_Os03g25070, LOC_Os01g09440, LOC_Os02g56500, LOC_Os07g15040, LOC_Os02g46030, LOC_Os10g28950, LOC_Os03g03390, LOC_Os03g30500, LOC_Os06g51350, LOC_Os01g68720, LOC_Os08g10470, LOC_Os07g02550, LOC_Os08g32140, LOC_Os07g07000, LOC_Os11g08090, LOC_Os04g39450, LOC_Os01g30980, LOC_Os04g41790,
LOC_Os06g06950, LOC_Os05g30420, LOC_Os05g12300, LOC_Os02g19110, LOC_Os06g30960, LOC_Os08g26920, LOC_Os03g12210, LOC_Os07g11110, LOC_Os04g44480, LOC_Os09g33580, LOC_Os01g55330, LOC_Os02g52050, LOC_Os11g36900, LOC_Os04g11640, LOC_Os03g58320, LOC_Os04g27050, LOC_Os11g02550, LOC_Os07g25110, LOC_Os01g19050, LOC_Os12g17930, LOC_Os07g28960, LOC_Os12g11740, LOC_Os02g20350, LOC_Os10g26600, LOC_Os03g63660,
LOC_Os09g39610, LOC_Os08g17620, LOC_Os09g28270, LOC_Os03g18970, LOC_Os06g35960, LOC_Os03g25490, LOC_Os08g11270, LOC_Os11g47350, LOC_Os02g01290, LOC_Os02g48090, LOC_Os06g38470, LOC_Os03g50330, LOC_Os08g12850, LOC_Os01g01420, LOC_Os11g03990, LOC_Os11g09740, LOC_Os08g09170, LOC_Os10g18350, LOC_Os06g32230, LOC_Os04g54660, LOC_Os01g12560, LOC_Os04g32420, LOC_Os01g28870, LOC_Os06g44560, LOC_Os05g51690,
LOC_Os06g07180, LOC_Os07g40150, LOC_Os07g26740, LOC_Os08g09270, LOC_Os04g55510, LOC_Os11g40480, LOC_Os02g22140, LOC_Os01g43150, LOC_Os02g54000, LOC_Os03g58690, LOC_Os01g18100, LOC_Os05g38300, LOC_Os10g40520, LOC_Os02g29774, LOC_Os09g25860, LOC_Os05g15780, LOC_Os06g07270, LOC_Os10g28290, LOC_Os01g44000, LOC_Os07g45720, LOC_Os11g32630, LOC_Os09g19910, LOC_Os05g02300, LOC_Os07g05510, LOC_Os03g41339,
LOC_Os06g35620, LOC_Os03g25610, LOC_Os03g56000, LOC_Os09g10840, LOC_Os12g41510, LOC_Os08g15960, LOC_Os05g30020, LOC_Os01g55500, LOC_Os01g11400, LOC_Os01g19080, LOC_Os03g18550, LOC_Os07g45000, LOC_Os02g35250, LOC_Os08g20620, LOC_Os08g28190, LOC_Os02g01080, LOC_Os06g24040, LOC_Os09g38360, LOC_Os01g69030, LOC_Os10g01840, LOC_Os11g40150, LOC_Os02g27740, LOC_Os04g28490, LOC_Os04g14950, LOC_Os06g26000,
LOC_Os11g41890, LOC_Os11g42550, LOC_Os07g28640, LOC_Os01g71320, LOC_Os03g46720, LOC_Os05g33040, LOC_Os03g12720, LOC_Os08g20100, LOC_Os08g03230, LOC_Os08g27970, LOC_Os01g38740, LOC_Os04g32290, LOC_Os09g25870, LOC_Os02g43020, LOC_Os08g03820, LOC_Os09g04950, LOC_Os10g34840, LOC_Os01g15630, LOC_Os11g44530, LOC_Os05g27820, LOC_Os04g56890, LOC_Os02g28520, LOC_Os11g18770, LOC_Os11g18980, LOC_Os09g28240,
LOC_Os07g32412, LOC_Os12g16150, LOC_Os07g12650, LOC_Os07g33410, LOC_Os04g49430, LOC_Os08g22190, LOC_Os12g26170, LOC_Os03g13260, LOC_Os07g07620, LOC_Os03g43720, LOC_Os02g21680, LOC_Os01g46110, LOC_Os05g01690, LOC_Os12g43840, LOC_Os01g28720, LOC_Os05g07840, LOC_Os04g32790, LOC_Os12g19460, LOC_Os03g07270, LOC_Os09g07630, LOC_Os05g31800, LOC_Os03g06260, LOC_Os11g10800, LOC_Os07g13920, LOC_Os01g42410,
LOC_Os06g45850, LOC_Os07g31540, LOC_Os10g10140, LOC_Os01g50730, LOC_Os09g25945, LOC_Os06g11980, LOC_Os12g34810, LOC_Os01g22600, LOC_Os03g18520, LOC_Os05g19450, LOC_Os04g48720, LOC_Os07g30230, LOC_Os07g15180, LOC_Os08g21460, LOC_Os06g09000, LOC_Os03g12064, LOC_Os01g44110, LOC_Os11g07660, LOC_Os11g31715, LOC_Os01g32880, LOC_Os07g48290, LOC_Os03g38870, LOC_Os05g07270, LOC_Os12g32544, LOC_Os07g28460,
LOC_Os08g06020, LOC_Os02g15390, LOC_Os10g02780, LOC_Os02g47744, LOC_Os03g08660, LOC_Os05g09708, LOC_Os08g35530, LOC_Os07g41190, LOC_Os08g21350, LOC_Os08g41650, LOC_Os12g37880, LOC_Os06g03960, LOC_Os07g33898, LOC_Os01g05360, LOC_Os12g07240, LOC_Os09g34330, LOC_Os12g42280, LOC_Os01g28280, LOC_Os02g24270, LOC_Os05g17350, LOC_Os11g32870, LOC_Os08g26880, LOC_Os02g02640, LOC_Os05g12090, LOC_Os07g13980,
LOC_Os12g37410, LOC_Os01g22500, LOC_Os06g01750, LOC_Os02g10490, LOC_Os03g44320, LOC_Os10g31890, LOC_Os02g46970, LOC_Os04g50670, LOC_Os07g27480, LOC_Os07g31470, LOC_Os06g11730, LOC_Os03g22210, LOC_Os03g17050, LOC_Os01g45310, LOC_Os09g10109, LOC_Os10g30670, LOC_Os06g12730, LOC_Os02g14620, LOC_Os01g01990, LOC_Os08g26970, LOC_Os06g21650, LOC_Os02g58214, LOC_Os04g36890, LOC_Os08g02420, LOC_Os06g10450,
LOC_Os05g39870, LOC_Os11g23800, LOC_Os01g68860, LOC_Os12g06610, LOC_Os08g22024, LOC_Os01g65169, LOC_Os02g32870, LOC_Os02g56090, LOC_Os11g32200, LOC_Os04g58100, LOC_Os04g40040, LOC_Os04g28290, LOC_Os11g11550, LOC_Os03g57290, LOC_Os06g30570, LOC_Os04g14450, LOC_Os04g44430, LOC_Os06g02550, LOC_Os04g12710, LOC_Os06g04900, LOC_Os04g54560, LOC_Os04g53010, LOC_Os03g19220, LOC_Os03g59200, LOC_Os10g28910,
LOC_Os11g47770, LOC_Os11g33380, LOC_Os01g52720, LOC_Os01g02860, LOC_Os05g44840, LOC_Os11g30950, LOC_Os03g23950, LOC_Os01g55300, LOC_Os01g73240, LOC_Os08g27710, LOC_Os12g02870, LOC_Os06g46850, LOC_Os11g47860, LOC_Os12g37030, LOC_Os11g31090, LOC_Os03g42900, LOC_Os07g40040, LOC_Os04g52410, LOC_Os07g44970, LOC_Os04g05280, LOC_Os03g11240, LOC_Os12g04160, LOC_Os03g11310, MYBS2, LOC_Os03g34320,
LOC_Os02g42590, LOC_Os03g53080, LOC_Os11g13400, LOC_Os12g24590, LOC_Os01g03060, LOC_Os08g36750, LOC_Os08g01200, LOC_Os01g25090, LOC_Os10g38100, LOC_Os03g06880, LOC_Os04g14810, LOC_Os01g25020, LOC_Os02g40784, LOC_Os09g39180, LOC_Os03g32290, LOC_Os04g42050, LOC_Os06g29830, LOC_Os01g10830, LOC_Os10g04900, LOC_Os02g23950, LOC_Os03g41540, LOC_Os01g71170, LOC_Os06g03150, LOC_Os06g04680, LOC_Os08g39360,
LOC_Os01g43750, LOC_Os04g30520, LOC_Os03g48320, LOC_Os03g58160, LOC_Os11g33190, LOC_Os02g45054, LOC_Os05g18770, LOC_Os03g47000, LOC_Os06g10100, LOC_Os02g50300, LOC_Os03g50560, LOC_Os11g40060, LOC_Os02g22380, LOC_Os02g25940, LOC_Os02g54920, LOC_Os12g26220, LOC_Os11g39170, LOC_Os08g40250, LOC_Os03g06990, LOC_Os03g49900, LOC_Os09g28910, LOC_Os05g23180, LOC_Os02g48670, LOC_Os01g11270, LOC_Os03g62490,
LOC_Os03g21000, LOC_Os08g01540, LOC_Os03g01200, LOC_Os10g26850, LOC_Os02g57040, LOC_Os12g29810, LOC_Os09g25910, LOC_Os06g30700, LOC_Os04g49450, LOC_Os07g49150, LOC_Os07g26650, LOC_Os08g24400, LOC_Os12g34870, LOC_Os09g13610, LOC_Os08g05370, LOC_Os09g19390, LOC_Os04g35730, LOC_Os11g30290, LOC_Os04g34220, LOC_Os11g32190, LOC_Os01g63354, LOC_Os10g10160, LOC_Os06g51360, LOC_Os07g32170, LOC_Os07g08950,
LOC_Os02g09670, LOC_Os01g35870, LOC_Os09g12920, LOC_Os07g48310, LOC_Os07g07490, LOC_Os01g49240, LOC_Os07g46390, LOC_Os01g46370, LOC_Os08g29150, LOC_Os08g33390, LOC_Os02g45690, LOC_Os04g05030, LOC_Os01g72120, LOC_Os08g45060, LOC_Os12g20300, LOC_Os12g19760, LOC_Os06g16750, LOC_Os09g36300, LOC_Os03g01380, LOC_Os02g37190, LOC_Os09g39420, LOC_Os07g34030, LOC_Os03g57260, LOC_Os02g32814, LOC_Os11g09160,
LOC_Os06g11600, LOC_Os10g07998, LOC_Os06g44480, LOC_Os10g34420, LOC_Os06g10200, LOC_Os07g18158, LOC_Os01g43540, LOC_Os02g08500, LOC_Os11g31430, LOC_Os01g04990, LOC_Os03g15270, LOC_Os02g42314, LOC_Os08g29950, LOC_Os05g50330, LOC_Os01g59410, LOC_Os01g62090, LOC_Os02g48750, LOC_Os01g33324, LOC_Os09g09370, LOC_Os01g27570, LOC_Os05g46630, LOC_Os10g20890, LOC_Os02g48040, LOC_Os11g19400, LOC_Os03g05280,
LOC_Os09g15980, LOC_Os07g38120, LOC_Os09g26740, LOC_Os09g07010, LOC_Os04g25570, LOC_Os09g20800, LOC_Os10g27320, LOC_Os12g34330, LOC_Os06g46190, LOC_Os07g44570, LOC_Os04g39420, LOC_Os02g47040, LOC_Os12g42930, LOC_Os03g06950, LOC_Os02g54010, LOC_Os07g19520, LOC_Os02g49860, LOC_Os12g21540, LOC_Os10g39950, LOC_Os11g10740, LOC_Os02g16590, LOC_Os06g01320, LOC_Os01g51904, LOC_Os02g07970, LOC_Os06g43870,
LOC_Os03g04420, LOC_Os03g13130, LOC_Os10g25010, LOC_Os04g54920, LOC_Os10g05650, LOC_Os12g01390, LOC_Os03g55760, LOC_Os01g01580, LOC_Os05g02480, LOC_Os08g13530, LOC_Os07g49340, LOC_Os01g37690, LOC_Os12g09390, LOC_Os09g14810, LOC_Os10g07554, LOC_Os01g21820, LOC_Os06g32220, LOC_Os05g01960, LOC_Os02g46810, LOC_Os04g31460, LOC_Os01g34710, LOC_Os01g73930, LOC_Os04g24710, LOC_Os11g17799, LOC_Os10g25590,
LOC_Os01g16350, LOC_Os10g32580, LOC_Os02g13440, LOC_Os12g08810, LOC_Os08g29100, LOC_Os03g14610, LOC_Os11g02660, LOC_Os11g14610, LOC_Os05g38070, LOC_Os10g25800, LOC_Os02g26910, LOC_Os03g50590, LOC_Os01g55590, LOC_Os06g49650, LOC_Os06g22710, LOC_Os01g47030, LOC_Os01g20870, LOC_Os03g29864, LOC_Os01g32090, LOC_Os10g20550, LOC_Os01g57540, LOC_Os09g32948, LOC_Os03g58220, LOC_Os08g42950, LOC_Os09g38370,
LOC_Os12g02760, LOC_Os06g30820, LOC_Os06g01230, LOC_Os11g26840, LOC_Os02g07450, LOC_Os06g40720, LOC_Os01g32710, LOC_Os02g54870, LOC_Os02g09170, LOC_Os04g17640, LOC_Os01g18160, LOC_Os01g60040, LOC_Os05g27060, LOC_Os04g23500, LOC_Os07g05610, LOC_Os10g26990, LOC_Os06g34850, LOC_Os11g44460, LOC_Os11g01400, LOC_Os07g02950, LOC_Os01g04814, LOC_Os07g40300, LOC_Os05g15140, LOC_Os12g30590, LOC_Os01g47090,
LOC_Os04g32030, LOC_Os01g53930, LOC_Os02g15250, LOC_Os10g27190, LOC_Os08g07600, LOC_Os12g33250, LOC_Os06g24120, LOC_Os06g45770, LOC_Os05g28720, LOC_Os03g59774, LOC_Os11g09830, LOC_Os02g17220, LOC_Os01g02900, LOC_Os08g23754, LOC_Os11g26850, LOC_Os04g59140, LOC_Os08g19640, LOC_Os01g02470, LOC_Os07g14650, LOC_Os03g08620, LOC_Os07g01580, LOC_Os08g11250, LOC_Os06g04722, LOC_Os11g29700, LOC_Os01g31950,
LOC_Os08g11430, LOC_Os04g32550, LOC_Os12g08240, LOC_Os10g40900, LOC_Os05g03120, LOC_Os06g11400, LOC_Os08g33410, LOC_Os09g24660, LOC_Os01g27200, LOC_Os02g21840, LOC_Os07g18980, LOC_Os09g26180, LOC_Os08g36790, LOC_Os05g42390, LOC_Os03g53670, LOC_Os02g31020, LOC_Os10g29900, LOC_Os07g01170, LOC_Os09g08780, LOC_Os02g57410, LOC_Os12g13760, LOC_Os12g43370, LOC_Os06g36050, LOC_Os05g48590, LOC_Os02g10100,
LOC_Os08g03280, LOC_Os09g03780, LOC_Os01g40150, LOC_Os02g40190, LOC_Os03g23920, LOC_Os04g41690, LOC_Os05g15370, LOC_Os11g14525, LOC_Os11g32270, LOC_Os12g33944, LOC_Os12g32930, LOC_Os01g12000, LOC_Os10g41310, LOC_Os12g35070, LOC_Os07g41230, LOC_Os01g34140, LOC_Os03g10810, LOC_Os06g47520, LOC_Os07g48610, LOC_Os12g37690, LOC_Os02g09230, LOC_Os02g55420, LOC_Os01g65530, LOC_Os01g11780, LOC_Os09g23334,
LOC_Os08g06220, LOC_Os04g24290, LOC_Os09g24300, LOC_Os01g12470, LOC_Os11g37710, LOC_Os05g48810, LOC_Os09g02880, LOC_Os05g02240, LOC_Os08g32770, LOC_Os07g42632, LOC_Os02g12520, LOC_Os01g10240, LOC_Os03g37250, LOC_Os02g11780, LOC_Os03g45820, LOC_Os09g32310, LOC_Os03g06070, LOC_Os01g49940, LOC_Os06g46410, LOC_Os03g54070, LOC_Os01g08640, LOC_Os10g29020, LOC_Os01g36520, LOC_Os12g33720, LOC_Os01g12720,
LOC_Os03g38410, LOC_Os05g06110, LOC_Os03g38540, LOC_Os12g10690, LOC_Os03g09940, LOC_Os07g23790, LOC_Os02g33100, LOC_Os09g20390, LOC_Os12g08880, LOC_Os06g01370, LOC_Os08g33610, LOC_Os12g07840, LOC_Os06g01160, LOC_Os08g31780, LOC_Os01g18375, LOC_Os06g42470, LOC_Os10g26610, LOC_Os02g22240, LOC_Os04g17270, LOC_Os05g06440, LOC_Os08g35810, LOC_Os09g23650, LOC_Os07g04730, LOC_Os12g16170, LOC_Os06g01190,
LOC_Os04g13874, LOC_Os02g46460, LOC_Os11g02540, LOC_Os09g32550, LOC_Os07g24370, LOC_Os10g39810, LOC_Os03g11580, LOC_Os07g22240, LOC_Os03g30744, LOC_Os07g01900, LOC_Os08g12750, LOC_Os05g32770, LOC_Os07g48200, LOC_Os06g32520, LOC_Os07g20140, LOC_Os12g42550, LOC_Os04g42270, LOC_Os03g36160, LOC_Os08g06330, LOC_Os07g36410, LOC_Os11g15460, LOC_Os05g22260, LOC_Os01g34720, LOC_Os09g12310, LOC_Os02g44654,
LOC_Os05g38020, LOC_Os09g35730, LOC_Os02g36974, ChrUn.fgenesh.gene.20, LOC_Os07g35335, LOC_Os09g11960, LOC_Os01g46270, LOC_Os02g49580, LOC_Os01g65220, LOC_Os06g38380, LOC_Os08g32070, LOC_Os12g38890, LOC_Os07g02800, LOC_Os05g45810, LOC_Os07g44940, LOC_Os01g54360, LOC_Os03g63300, LOC_Os05g22820, LOC_Os06g06050, LOC_Os04g57690, LOC_Os11g32720, LOC_Os07g42980, LOC_Os05g31920, LOC_Os01g10710, LOC_Os01g55120,
LOC_Os11g02200, LOC_Os01g54320, LOC_Os06g39020, LOC_Os07g29050, LOC_Os01g60130, LOC_Os08g15920, LOC_Os04g34450, LOC_Os04g38520, LOC_Os07g40140, LOC_Os12g08230, LOC_Os04g32280, LOC_Os05g16480, LOC_Os08g02520, LOC_Os10g08930, LOC_Os08g02530, LOC_Os02g47240, LOC_Os12g20110, LOC_Os11g03530, LOC_Os12g25640, LOC_Os01g33420, LOC_Os06g23290, LOC_Os10g25674, LOC_Os01g21350, LOC_Os11g10400, LOC_Os08g14970,
LOC_Os06g13999, LOC_Os06g22560, LOC_Os04g07860, LOC_Os09g15170, LOC_Os01g06740, LOC_Os07g41420, LOC_Os06g34040, LOC_Os04g48300, LOC_Os06g02560, LOC_Os07g37200, LOC_Os04g01530, LOC_Os11g35730, LOC_Os12g36390, LOC_Os06g16919, LOC_Os11g09418, LOC_Os05g23870, LOC_Os09g39594, LOC_Os11g47453, LOC_Os12g36450, LOC_Os07g04280, LOC_Os11g43740, LOC_Os04g24414, LOC_Os02g10520, LOC_Os10g01008, LOC_Os05g37350,
LOC_Os11g05940, LOC_Os05g49580, LOC_Os09g33500, LOC_Os12g06550, LOC_Os09g32130, LOC_Os01g55580, LOC_Os01g47330, LOC_Os09g33710, LOC_Os05g18550, LOC_Os05g49450, LOC_Os01g01410, LOC_Os04g49130, LOC_Os02g57260, LOC_Os01g46280, LOC_Os09g22430, LOC_Os11g30170, LOC_Os05g31230, LOC_Os03g16910, LOC_Os03g64320, LOC_Os08g19790, LOC_Os06g43770, LOC_Os12g06870, LOC_Os03g14820, LOC_Os04g30550, LOC_Os03g42740,
LOC_Os03g53010, LOC_Os12g38660, LOC_Os01g22550, LOC_Os08g01514, LOC_Os07g08970, LOC_Os03g44370, LOC_Os06g49330, LOC_Os01g21300, LOC_Os02g18480, LOC_Os01g54540, LOC_Os05g43030, LOC_Os02g50840, LOC_Os06g19780, LOC_Os01g03770, LOC_Os01g39464, LOC_Os12g29390, LOC_Os08g20300, LOC_Os07g45470, LOC_Os01g69870, LOC_Os10g18160, LOC_Os09g27240, LOC_Os01g02310, LOC_Os06g49780, LOC_Os01g52110, LOC_Os07g48190,
LOC_Os02g08190, LOC_Os04g32150, LOC_Os04g04660, LOC_Os02g27520, LOC_Os09g15230, LOC_Os06g15970, LOC_Os07g37640, LOC_Os01g73870, LOC_Os03g53190, LOC_Os05g44570, LOC_Os11g17760, LOC_Os04g46800, LOC_Os03g54910, LOC_Os03g43010, LOC_Os12g43160, LOC_Os06g37530, LOC_Os04g57390, LOC_Os05g45940, LOC_Os07g16520, LOC_Os01g62420, LOC_Os11g12060, LOC_Os03g55600, LOC_Os02g04325, LOC_Os05g16750, LOC_Os04g44224,
LOC_Os02g01040, LOC_Os01g08110, LOC_Os01g18350, LOC_Os01g28310, LOC_Os02g52880, LOC_Os07g09410, LOC_Os10g21574, LOC_Os01g43090, LOC_Os06g10320, LOC_Os06g20210, LOC_Os11g08970, LOC_Os03g06930, LOC_Os01g12670, LOC_Os09g24860, LOC_Os04g30660, LOC_Os08g17640, LOC_Os10g25030, LOC_Os04g40860, LOC_Os11g32600, LOC_Os04g51530, LOC_Os06g20370, LOC_Os07g04720, LOC_Os07g36160, LOC_Os02g38860, LOC_Os03g57460,
LOC_Os01g57310, LOC_Os07g10254, LOC_Os05g07920, LOC_Os08g33920, LOC_Os11g04120, LOC_Os04g40660, LOC_Os05g48580, LOC_Os03g53050, LOC_Os06g26060, LOC_Os03g38804, LOC_Os03g19520, LOC_Os05g46540, LOC_Os12g38420, LOC_Os01g13540, LOC_Os05g43460, LOC_Os07g09630, LOC_Os02g09810, LOC_Os03g26784, LOC_Os11g01380, LOC_Os02g36595, LOC_Os08g39260, LOC_Os08g39740, LOC_Os02g47060, LOC_Os02g13870, LOC_Os01g36772,
LOC_Os12g29030, LOC_Os08g04720, LOC_Os01g19130, LOC_Os03g24180, LOC_Os06g01840, LOC_Os03g15770, LOC_Os02g28580, LOC_Os12g09690, LOC_Os09g11020, LOC_Os07g30860, LOC_Os05g43230, LOC_Os09g29100, LOC_Os02g05470, LOC_Os08g43250, LOC_Os07g45700, LOC_Os02g30670, LOC_Os08g44030, LOC_Os12g41190, LOC_Os12g30430, LOC_Os08g35010, LOC_Os03g64330, LOC_Os06g36230, LOC_Os10g14250, LOC_Os12g03760, LOC_Os08g17294
